Organism: Durio zibethinus
Source: MapMan bin assignment (PLAZA 5.0)

Genes assigned to this bin (3):
- Duzib248G0065
- Duzib251G0672
- Duzib268G1079

MapMan bin: Cell wall organisation > hemicellulose > xyloglucan > modification and degradation > xyloglucan O-acetyltransferase (AXY4)
Identifier: 21.2.1.2.2
Parent bin: Cell wall organisation > hemicellulose > xyloglucan > modification and degradation
